MRPL28: predicted functional interactions
Reactome functional interaction network. Organism: Homo sapiens.

- MRPL28 has a predicted functional interaction (classifier score) with METTL17 (0.90), MTFMT (0.93), MTG1 (0.93), MTRF1 (0.90), RPL10 (0.93), RPL26 (0.93), RPS15 (0.88), RPS6 (0.89), RPS8 (0.93).